Glycine and Serine Metabolism in Gallibacterium anatis UMN179
Subsystem of EMBL GEMs Gallibacterium anatis UMN179, a genome-scale metabolic model of Gallibacterium anatis UMN179. It holds 11 reactions and 10 genes.
The model file names no subsystems; reactions are grouped by the subsystem or pathway that their identifiers have in BiGG, VMH, KEGG or MetaCyc, so a group may be only a fragment of its pathway.

1. Alanine glyoxylate aminotransferase  irreversible (AGTi), EC 2.6.1.44
   L-Alanine + Glyoxylate <-> Glycine + Pyruvate  (cytosol)

2. Glycine hydroxymethyltransferase, reversible (GHMT2r), EC 2.1.2.1
   L-Serine + 5,6,7,8-Tetrahydrofolate <-> Glycine + H2O + 5,10-Methylenetetrahydrofolate  (cytosol)
   Genes: WP_013745509.1

3. Glycine C-acetyltransferase (GLYAT), EC 2.3.1.37
   Acetyl-CoA + Glycine <-> L-2-Amino-3-oxobutanoate + CoA  (cytosol)

4. D-serine dehydrogenase (DSERDHr)
   NADP+ + D-Serine <-> 2-Aminomalonate semialdehyde + H+ + NADPH  (cytosol)
   Genes: WP_013747218.1

5. L-serine dehydrogenase (LSERDHr), EC 1.1.1.276
   NADP+ + L-Serine <-> 2-Aminomalonate semialdehyde + H+ + NADPH  (cytosol)
   Genes: WP_013747218.1

6. Glycerate kinase (GLYCK2), EC 2.7.1.31
   ATP + (R)-Glycerate -> D-Glycerate 2-phosphate + ADP + H+  (cytosol)
   Genes: WP_013746727.1

7. Phosphoglycerate dehydrogenase (PGCD), EC 1.1.1.95
   3-Phospho-D-glycerate + NAD+ -> 3-Phosphohydroxypyruvate + H+ + NADH  (cytosol)
   Genes: WP_013746092.1

8. Phosphoserine transaminase (PSERT), EC 2.6.1.52
   3-Phosphohydroxypyruvate + L-Glutamate -> 2-Oxoglutarate + O-Phospho-L-serine  (cytosol)
   Genes: WP_013746826.1

9. Phosphoserine phosphatase (L-serine) (PSP_L), EC 3.1.3.3
   H2O + O-Phospho-L-serine -> Phosphate + L-Serine  (cytosol)
   Genes: WP_013746546.1 or WP_013746945.1

10. L-serine deaminase (SERD_L), EC 4.3.1.19
   L-Serine -> Ammonium + Pyruvate  (cytosol)
   Genes: WP_013744859.1 or WP_031205022.1

11. Phospho-L-serine phosphatase (periplasmic) (PSP_Lpp), EC 3.1.3.3
   H2O + O-Phospho-L-serine -> Phosphate + L-Serine  (periplasm)
   Genes: WP_013746861.1

Genes: WP_013747218.1, WP_013745509.1, WP_013746727.1, WP_013746092.1, WP_013746826.1, WP_013746546.1, WP_013746945.1, WP_013746861.1, WP_013744859.1, WP_031205022.1